Organism: Cellulophaga algicola DSM 14237. Proteins placed by automatic annotation (unreviewed entries).

Sub-pathway: 5-aminolevulinate from L-glutamyl-tRNA(Glu)
Step 1 of 2: glutamyl-tRNA reductase (EC 1.2.1.70). Genes: hemA (Celal_1643, E6XBV0)
  (S)-4-amino-5-oxopentanoate + tRNA(Glu) + NADP(+) = L-glutamyl-tRNA(Glu) + NADPH + H(+) [RHEA:12344]
Step 2 of 2: glutamate-1-semialdehyde 2,1-aminomutase (EC 5.4.3.8). Genes: hemL (Celal_0793, E6XES5)
  (S)-4-amino-5-oxopentanoate = 5-aminolevulinate [RHEA:14265]

Sub-pathway: coproporphyrinogen-III from 5-aminolevulinate
Step 1 of 4: porphobilinogen synthase (EC 4.2.1.24). Genes: Celal_1629 (E6XBT6)
  2 5-aminolevulinate = porphobilinogen + 2 H2O + H(+) [RHEA:24064]
Step 4 of 4: uroporphyrinogen decarboxylase (EC 4.1.1.37). Genes: hemE (Celal_1639, E6XBU6)
  uroporphyrinogen III + 4 H(+) = coproporphyrinogen III + 4 CO2 [RHEA:19865]

Sub-pathway: protoporphyrinogen-IX from coproporphyrinogen-III (AdoMet route)
Step 1 of 1: coproporphyrinogen dehydrogenase (EC 1.3.98.3). Genes: Celal_1937 (E6XF14)
  coproporphyrinogen III + 2 S-adenosyl-L-methionine = protoporphyrinogen IX + 2 5'-deoxyadenosine + 2 L-methionine + 2 CO2 [RHEA:15425]

Sub-pathway: protoporphyrin-IX from protoporphyrinogen-IX
Step 1 of 1. Genes: Celal_1660 (E6XBW7)
  protoporphyrinogen IX + 3 A = protoporphyrin IX + 3 AH2 [RHEA:62000]

Pathway: protoporphyrin-IX biosynthesis (porphyrin-containing compound metabolism) in Cellulophaga algicola DSM 14237.
